5-aminoimidazole ribonucleotide biosynthesis II

Organism: Zea mays CML52
Source: MaizeGDB_E2P2_CML52 E2P2 pathway table (computationally predicted pathway/genome database)

Reactions in order:
1. 5-phospho-α-D-ribose 1-diphosphate + L-glutamine + H2O => 5-phospho-β-D-ribosylamine + diphosphate + L-glutamate (EC 2.4.2.14; PRPPAMIDOTRANS-RXN)
   enzyme: amidophosphoribosyltransferase, encoded by Zm00019ab028580, Zm00019ab138390, Zm00019ab277490, Zm00019ab336290, Zm00019ab437260
2. 5-phospho-β-D-ribosylamine + ATP + glycine => H+ + ADP + phosphate + N1-(5-phospho-β-D-ribosyl)glycinamide (EC 6.3.4.13; GLYRIBONUCSYN-RXN)
   enzyme: phosphoribosylamine--glycine ligase, encoded by Zm00019ab282340, Zm00019ab329910
3. N1-(5-phospho-β-D-ribosyl)glycinamide + formate + ATP => H+ + N2-formyl-N1-(5-phospho-β-D-ribosyl)glycinamide + ADP + phosphate (EC 6.3.1.21; GARTRANSFORMYL2-RXN)
   no enzyme is linked to this step in the database
4. ATP + N2-formyl-N1-(5-phospho-β-D-ribosyl)glycinamide + L-glutamine + H2O => H+ + L-glutamate + ADP + phosphate + 2-(formamido)-N1-(5-phospho-β-D-ribosyl)acetamidine (EC 6.3.5.3; FGAMSYN-RXN)
   enzyme: phosphoribosylformylglycinamidine synthase, encoded by Zm00019ab053770, Zm00019ab065900
5. ATP + 2-(formamido)-N1-(5-phospho-β-D-ribosyl)acetamidine => H+ + ADP + phosphate + 5-amino-1-(5-phospho-β-D-ribosyl)imidazole (EC 6.3.3.1; AIRS-RXN)
   enzyme: phosphoribosylformylglycinamidine cyclo-ligase, encoded by Zm00019ab111890, Zm00019ab272470, Zm00019ab337780

Genes (12): Zm00019ab028580, Zm00019ab138390, Zm00019ab277490, Zm00019ab336290, Zm00019ab437260, Zm00019ab282340, Zm00019ab329910, Zm00019ab053770, Zm00019ab065900, Zm00019ab111890, Zm00019ab272470, Zm00019ab337780

Identifier: PWY-6122
Pathway class: 5-Aminoimidazole Ribonucleotide Biosynthesis
Evidence in the reference record: experimental
